Pathway: SNARE interactions in vesicular transport - Trametes versicolor
KEGG pathway tvs04130
Organism: Trametes versicolor (Eukaryotes > Fungi > Basidiomycetes > Agaricomycetes)
Genes are placed on KEGG's reference pathway by orthology. The organism may not use every step.
Only part of this genome's gene assignments is listed here.
Class: Genetic Information Processing > Folding, sorting and degradation

Interactions and regulation (reference wiring, genes placed by orthology):
* Key: -> activation, -| inhibition, => induced expression, =| repressed expression, --- binding, -+- dissociation, ..> indirect effect, -/- lost interaction, ... state change.
* TRAVEDRAFT_152249 [VAMP4] -> TRAVEDRAFT_145085 [STX1B_2_3]/TRAVEDRAFT_45271 [STX1B_2_3]
* TRAVEDRAFT_152249 [VAMP4] -> the complex of TRAVEDRAFT_56258 [STX16] + TRAVEDRAFT_128003 [VTI1]
* TRAVEDRAFT_171987 [YKT6] -> the complex of TRAVEDRAFT_128003 [VTI1] + TRAVEDRAFT_171625 [STX8]/TRAVEDRAFT_16714 [VAM7]
* TRAVEDRAFT_55704 [BET1] -> the complex of TRAVEDRAFT_57065 [SEC22] + TRAVEDRAFT_68910 [GOSR2] + TRAVEDRAFT_25487 [STX5]
* TRAVEDRAFT_57065 [SEC22] -> the complex of TRAVEDRAFT_74116 [SEC20] + TRAVEDRAFT_18037 [STX18]

Genes:
* TRAVEDRAFT_145085: t-SNARE [K08486]
* TRAVEDRAFT_45271: t-SNARE [K08486]
* TRAVEDRAFT_56258: t-SNARE [K08489]
* TRAVEDRAFT_25487: t-SNARE [K08490]
* TRAVEDRAFT_18037: uncharacterized protein [K08492]
* TRAVEDRAFT_128003: vesicle transport v-snare protein vti1 [K08493]
* TRAVEDRAFT_138352: V-snare-domain-containing protein [K08495]
* TRAVEDRAFT_68910: golgi SNAP receptor complex member bos1 [K08496]
* TRAVEDRAFT_74116: Sec20-domain-containing protein [K08497]
* TRAVEDRAFT_171625: uncharacterized protein [K08501]
* TRAVEDRAFT_16714: syntaxin [K08502]
* TRAVEDRAFT_55704: uncharacterized protein [K08504]
* TRAVEDRAFT_152249: synaptobrevin-like protein [K08513]
* TRAVEDRAFT_73532: VAMP/synaptobrevin-like protein [K08515]
* TRAVEDRAFT_171987: snare protein YKT6 [K08516]
* TRAVEDRAFT_57065: protein transporter SEC22 [K08517]
